# maker-scaffold3048-augustus-gene-0.29 targets

Organism: Eragrostis tef
Source: PlantRegMap
Method: promoter motif matches that lie in conserved elements or pass the FunTFBS conservation filter

Targets with a functional binding site (FunTFBS) (5):
maker-scaffold1152-augustus-gene-0.31, maker-scaffold3894-augustus-gene-0.13, maker-scaffold446-snap-gene-0.42, snap_masked-scaffold2714-abinit-gene-1.18, snap_masked-scaffold800-abinit-gene-1.8

Targets with a motif in a conserved element (21):
augustus_masked-scaffold1502-abinit-gene-0.1, augustus_masked-scaffold2443-abinit-gene-1.11, maker-scaffold1029-snap-gene-0.30, maker-scaffold10453-snap-gene-0.47, maker-scaffold11497-augustus-gene-0.21, maker-scaffold1493-snap-gene-1.38, maker-scaffold1508-snap-gene-0.28, maker-scaffold3569-snap-gene-1.29, maker-scaffold3601-augustus-gene-1.16, maker-scaffold3942-augustus-gene-1.41, maker-scaffold6812-snap-gene-1.35, maker-scaffold7008-augustus-gene-0.6, maker-scaffold754-snap-gene-0.31, maker-scaffold8077-snap-gene-0.37, maker-scaffold8372-augustus-gene-0.41, maker-scaffold9696-augustus-gene-0.35, snap_masked-scaffold3116-abinit-gene-2.20, snap_masked-scaffold3784-abinit-gene-0.18, snap_masked-scaffold3853-abinit-gene-0.12, snap_masked-scaffold5167-abinit-gene-0.14, snap_masked-scaffold5635-abinit-gene-1.11
